Gluconeogenesis in Beijerinckia indica sub indica ATCC 9039

Genome GCF_000019845.1 (Alphaproteobacteria); 2 of 6 orthologous groups present.

- PpsA, Phosphoenolpyruvate synthase/pyruvate phosphate dikinase (COG0574; EC 2.7.9.1;EC 2.7.9.2): BIND_RS09160 (WP_012384794.1, 892 aa), BIND_RS15675 (WP_012386004.1, 531 aa)
  pyruvate + phosphate + ATP = phosphoenolpyruvate + AMP + diphosphate + H(+); pyruvate + ATP + H2O = phosphoenolpyruvate + AMP + phosphate + 2 H(+)
- SuhB, Archaeal fructose-1,6-bisphosphatase (COG0483; EC 3.1.3.11): BIND_RS04650 (WP_012383921.1, 273 aa), BIND_RS12310 (WP_012385396.1, 268 aa), BIND_RS16310 (WP_012386124.1, 263 aa), BIND_RS18520 (WP_012386542.1, 267 aa)
  beta-D-fructose 1,6-bisphosphate + H2O = beta-D-fructose 6-phosphate + phosphate
Not found in this genome: PckA (COG1866), PckG (COG1274), Fbp (COG0158), FbpC (COG3855)
